PPIA
Organism: Bos taurus
Protein name: Peptidyl-prolyl cis-trans isomerase A

Receptors in cell-cell communication lists:
1. BSG (Basigin (Fragment)): listed by ConnectomeDB2025; inferred from the human pair; PMID 22631225